Organism: Mycobacterium bohemicum. Proteins placed by automatic annotation (unreviewed entries).

Other members. Genes: AWB93_19275 (A0A1X1QZA3), AWB93_13285 (A0A1X1R3U0)

Pathway: phospholipid metabolism (lipid metabolism) in Mycobacterium bohemicum.
